7,8-dihydroneopterin triphosphate biosynthesis in Brachybacterium phenoliresistens

Class: Cofactor biosynthesis. Proteins placed by automatic annotation (unreviewed entries).

Sub-pathway: 7,8-dihydroneopterin triphosphate from GTP
Step 1 of 1: GTP cyclohydrolase I (EC 3.5.4.16). Genes: folE (BF93_03060, Z9JS78)
  GTP + H2O = 7,8-dihydroneopterin 3'-triphosphate + formate + H(+) [RHEA:17473]
